One subsystem of AGORA2 Flavonifractor plautii YL31, a genome-scale metabolic model of Flavonifractor plautii YL31, version 2.01: 6 reactions and 6 genes.

- Acetyl-CoA + L-glutamate => N-acetyl-L-glutamate(2-) + CoA + H+ in the cytosol. N-acetylglutamate synthase (EC 2.3.1.1), encoded by Flavonifractor_plautii_YL31__.RAST.CDS.2399. MetaNetX MNXR30582.
- N(2)-acetyl-L-ornithine + H2O <=> Acetate + Ornithine in the cytosol. Acetylornithine deacetylase, reversible (EC 3.5.1.14, 3.5.1.16), encoded by Flavonifractor_plautii_YL31__.RAST.CDS.3267. MetaNetX MNXR30607.
- Carbamoyl phosphate + Ornithine <=> L-citrulline + H+ + phosphate in the cytosol. ornithine carbamoyltransferase (EC 2.1.3.3), encoded by Flavonifractor_plautii_YL31__.RAST.CDS.3268 or Flavonifractor_plautii_YL31__.RAST.CDS.2396. MetaNetX MNXR51003.
- 2-acetamido-5-oxopentanoate + NADP+ + phosphate <=> N-acetyl-L-gamma-glutamyl phosphate(3-) + H+ + NADPH in the cytosol. N-acetyl-g-glutamyl-phosphate reductase (EC 1.2.1.38), encoded by Flavonifractor_plautii_YL31__.RAST.CDS.2400. MetaNetX MNXR571.
- L-arginine + H2O => Ornithine + Urea in the cytosol. Arginase (EC 3.5.3.1), encoded by Flavonifractor_plautii_YL31__.RAST.CDS.3334. Rhea 20572; KEGG R00551; MetaNetX MNXR95945.
- L-Glutamate 5-semialdehyde => 1-Pyrroline-5-carboxylate + H2O + H+ in the cytosol. L-Glutamate 5-Semialdehyde Dehydratase (Spontaneous), no gene assigned. Rhea 28237; KEGG R03314; MetaNetX MNXR99897.

Subsystem: Urea cycle